MapMan bin: Protein biosynthesis > translation initiation > Pre-Initiation Complex (PIC) module > eIF1 PIC assembly factor activity
Species: Schrenkiella parvula
Database: MapMan bin assignment (PLAZA 5.0)
Identifier: 17.4.1.1
Parent bin: Protein biosynthesis > translation initiation > Pre-Initiation Complex (PIC) module
Child terms with annotated genes: Protein biosynthesis > translation initiation > Pre-Initiation Complex (PIC) module > eIF1 PIC assembly factor activity > assembly factor (eIF1) (3); Protein biosynthesis > translation initiation > Pre-Initiation Complex (PIC) module > eIF1 PIC assembly factor activity > assembly factor (eIF1A) (2)

Protein biosynthesis > translation initiation > Pre-Initiation Complex (PIC) module > eIF1 PIC assembly factor activity > assembly factor (eIF1) (3):
- Sp7g25100
- Sp6g16900
- Sp5g17640

Protein biosynthesis > translation initiation > Pre-Initiation Complex (PIC) module > eIF1 PIC assembly factor activity > assembly factor (eIF1A) (2):
Sp3g23300 SpUn1174_0010
